N(7)-methylguanine-tRNA biosynthesis in Bifidobacterium eulemuris

Class: tRNA modification. Proteins placed by automatic annotation (unreviewed entries).

Member: tRNA (guanine(46)-N(7))-methyltransferase (EC 2.1.1.33). Genes: trmB (BE0216_04765, A0A261GAS9)
  guanosine(46) in tRNA + S-adenosyl-L-methionine = N(7)-methylguanosine(46) in tRNA + S-adenosyl-L-homocysteine [RHEA:42708]
